MapMan bin: Cell cycle organisation > cell cycle control > cyclin-dependent regulation > cyclin-dependent protein kinase complex > catalytic component CDKA
Species: Eucalyptus grandis
Database: MapMan bin assignment (PLAZA 5.0)
Identifier: 13.1.1.2.1
Parent bin: Cell cycle organisation > cell cycle control > cyclin-dependent regulation > cyclin-dependent protein kinase complex

Genes assigned to this bin (2):
- LOC104456402 (cell division control protein 2 homolog A)
- LOC104425861 (cell division control protein 2 homolog)
